# Cellular respiration > oxidative phosphorylation > NADH dehydrogenase complex > non-core modules > component P2

Organism: Marchantia polymorpha
Source: MapMan bin assignment (PLAZA 5.0)

Genes assigned to this bin (1):
- Mapoly0044s0081

Identifier: 2.4.1.4.9
Parent bin: Cellular respiration > oxidative phosphorylation > NADH dehydrogenase complex > non-core modules
